Clusters of the STRING functional association network
Organism: Brevibacillus laterosporus DSM 25

Mixed, incl. E1-E2 ATPase, and MgtC family: mgtA, C4A76_13090, C4A76_07305, C4A76_13525, C4A76_16135, C4A76_24115, C4A76_17425, C4A76_03315, C4A76_03310, C4A76_22255, C4A76_11115, C4A76_11110
Heavy metal-associated domain, HMA: C4A76_07305, C4A76_03315, C4A76_03310, C4A76_11115, C4A76_11110
Mixed, incl. Thioredoxin, conserved site, and Creatinase, N-terminal: C4A76_04485, C4A76_04480, C4A76_11005, C4A76_11000, C4A76_10990, C4A76_10980
Mixed, incl. Aldehyde dehydrogenase family, and Phosphate propanoyltransferase: C4A76_02105, C4A76_11350, C4A76_11310, C4A76_11270, C4A76_11260, C4A76_12755, ackA, C4A76_12405, C4A76_12355, pduL, pflA, pflB, C4A76_05560, C4A76_20515, C4A76_18470, ackA-2, C4A76_16840
Mixed, incl. HTH ArsR-type DNA-binding domain, and Immunity protein SdpI: GCA_000374385_03290, C4A76_16460, C4A76_16465, GCA_000374385_03373, C4A76_01460, C4A76_01465, GCA_000374385_03376, arsM, arsC, arsB, C4A76_11720, C4A76_11715, C4A76_17440, C4A76_20205, C4A76_22530
Immunity protein SdpI, and HTH ArsR-type DNA-binding domain: GCA_000374385_03373, C4A76_01460, C4A76_01465, GCA_000374385_03376, C4A76_17440
Mixed, incl. Alcohol dehydrogenase, iron-type, conserved site, and Diol metabolic process: C4A76_11310, C4A76_11270, C4A76_11260, C4A76_12755, C4A76_12405, C4A76_12355, pduL, pflA, pflB, ackA-2, C4A76_16840
Response to arsenic-containing substance, and HTH ArsR-type DNA-binding domain: arsC, arsB, C4A76_11720, C4A76_11715, C4A76_22530
Choline metabolic process, and Acetaldehyde dehydrogenase, acetylating: C4A76_11310, C4A76_11270, C4A76_12405, C4A76_12355, C4A76_16840
Mostly uncharacterized, incl. Transcriptional repressor, C-terminal, and NTP pyrophosphohydrolase MazG-related, YpjD/YvdC: GCA_000374385_01401, GCA_000374385_01402, C4A76_08960, GCA_000374385_03293, C4A76_16470, GCA_000374385_04296, C4A76_05610, GCA_000374385_04298, C4A76_25135, feoB, C4A76_25145, C4A76_25150, C4A76_25155
Mixed, incl. Transcriptional repressor, C-terminal, and NTP pyrophosphohydrolase MazG-related, YpjD/YvdC: C4A76_08960, C4A76_25135, feoB, C4A76_25145, C4A76_25150, C4A76_25155
Mixed, incl. DNA-binding HTH domain, TetR-type, and Tetratricopeptide-like helical domain superfamily: GCA_000374385_03293, C4A76_16470, GCA_000374385_04296, C4A76_05610, GCA_000374385_04298
Tetrapyrrole biosynthetic process, and Nitroreductase: cobD, C4A76_00295, C4A76_00290, cobS, C4A76_00280, C4A76_00275, cobT, C4A76_00175, C4A76_07055, hemL, C4A76_16275, hemL-2, C4A76_14295, cobA, hemC, C4A76_14310, C4A76_14315, hemA, C4A76_14410, cbiQ, cbiN, cbiM, cobQ, C4A76_14435, cbiA, C4A76_14445, cobM, cobI, C4A76_14460, cbiD, C4A76_14470, cobK, C4A76_14480, cobJ, GCA_000374385_03219, C4A76_14490, C4A76_14495, bluB
Tetrapyrrole biosynthetic process, and Cobalt ion transport: cobD, C4A76_00295, C4A76_00290, cobS, C4A76_00280, C4A76_00275, cobT, hemL, C4A76_16275, hemL-2, C4A76_14295, cobA, hemC, C4A76_14310, C4A76_14315, hemA, C4A76_14410, cbiQ, cbiN, cbiM, cobQ, C4A76_14435, cbiA, C4A76_14445, cobM, cobI, C4A76_14460, cbiD, C4A76_14470, cobK, C4A76_14480, cobJ, bluB
Cobalamin metabolic process, and Cobalt ion transport: cobD, C4A76_00295, C4A76_00290, cobS, C4A76_00280, C4A76_00275, cobT, C4A76_16275, C4A76_14410, cbiQ, cbiN, cbiM, cobQ, C4A76_14435, cbiA, C4A76_14445, cobM, cobI, C4A76_14460, cbiD, C4A76_14470, cobK, C4A76_14480, cobJ, bluB
Cobalamin metabolic process, and Cobalt ion transport: C4A76_14410, cbiQ, cbiN, cbiM, cbiA, C4A76_14445, cobM, cobI, C4A76_14460, cbiD, C4A76_14470, cobK, C4A76_14480, cobJ
Tetrapyrrole methylase, subdomain 2, and Cobalamin metabolic process: C4A76_14445, cobM, cobI, C4A76_14460, cbiD, cobK, cobJ
Cobalamin metabolic process, and Histidinol-phosphate transaminase activity: cobD, C4A76_00295, C4A76_00290, cobS, C4A76_00280, C4A76_00275, cobT, C4A76_16275, cobQ, C4A76_14435, bluB
Cobalamin transport, and cob(I)yrinic acid a,c-diamide adenosyltransferase activity: cobD, C4A76_00280, C4A76_16275, cobQ, C4A76_14435
Porphyrin biosynthesis: hemL-2, C4A76_14295, cobA, hemC, C4A76_14310, hemA
Response to iron ion, and CAAX-box protein maturation: C4A76_00175, C4A76_07055, GCA_000374385_03219, C4A76_14490, C4A76_14495
Mixed, incl. ABC transporter, CbiO/EcfA subunit, and Cobalt transport protein: C4A76_05175, C4A76_05180, C4A76_05185, C4A76_05190, C4A76_05195, C4A76_05200, C4A76_05205, C4A76_05210, C4A76_05215, C4A76_05220, C4A76_05485, C4A76_06965, C4A76_06970, C4A76_06975, C4A76_06980, truA, ecfT, ecfA, ecfA-2
Mixed, incl. ABC transporter, CbiO/EcfA subunit, and Peptidase U32: C4A76_05175, C4A76_05180, C4A76_05185, C4A76_05190, C4A76_05195, C4A76_05200, C4A76_05205
Mixed, incl. tRNA pseudouridine synthesis, and Monocarboxylic acid transmembrane transporter activity: C4A76_05485, truA, ecfT, ecfA, ecfA-2
Virion, and Sporulation: C4A76_04475, C4A76_12225, C4A76_00265, C4A76_00260, C4A76_00255
ABC transporter, permease protein, BtuC-like, and Periplasmic binding protein: C4A76_02180, C4A76_02185, C4A76_02190, C4A76_02195, C4A76_23455, C4A76_23450, C4A76_23445, C4A76_03635, C4A76_03645, C4A76_03650, C4A76_03655, C4A76_19210, C4A76_19205, C4A76_19200, C4A76_04375, C4A76_04370, C4A76_04350, GCA_000374385_01420, GCA_000374385_01542, C4A76_09930, C4A76_09925, C4A76_14675, C4A76_14680, C4A76_14685, C4A76_05435, C4A76_05440, C4A76_05445, C4A76_08595, C4A76_08590, C4A76_08585, C4A76_08580, C4A76_25640, C4A76_25645, C4A76_25650, C4A76_11155, C4A76_13515, C4A76_15970, C4A76_15975, C4A76_15980, C4A76_16380, C4A76_16385, C4A76_11900, C4A76_11895, C4A76_11885, GCA_000374385_03405, C4A76_11620, C4A76_11615, fecE, C4A76_26140
ABC transporter, permease protein, BtuC-like, and Periplasmic binding protein: C4A76_02180, C4A76_02185, C4A76_02190, C4A76_02195, C4A76_23455, C4A76_23450, C4A76_23445, C4A76_03635, C4A76_03645, C4A76_03650, C4A76_03655, C4A76_19210, C4A76_19205, C4A76_19200, C4A76_04375, C4A76_04370, C4A76_04350, GCA_000374385_01420, GCA_000374385_01542, C4A76_09930, C4A76_09925, C4A76_14675, C4A76_14680, C4A76_14685, C4A76_05435, C4A76_05440, C4A76_05445, C4A76_08595, C4A76_08590, C4A76_08585, C4A76_08580, C4A76_25640, C4A76_25645, C4A76_25650, C4A76_11155, C4A76_15970, C4A76_15975, C4A76_15980, C4A76_16380, C4A76_16385, fecE, C4A76_26140
ABC transporter, permease protein, BtuC-like, and Periplasmic binding protein: C4A76_02180, C4A76_02185, C4A76_02190, C4A76_02195, C4A76_23455, C4A76_23450, C4A76_23445, C4A76_19210, C4A76_19205, C4A76_19200, C4A76_04375, C4A76_04370, C4A76_04350, GCA_000374385_01542, C4A76_09930, C4A76_09925, C4A76_14675, C4A76_14680, C4A76_14685, C4A76_05435, C4A76_05440, C4A76_05445, C4A76_25640, C4A76_25645, C4A76_25650, C4A76_11155, C4A76_15970, C4A76_15975, C4A76_15980, C4A76_16380, C4A76_16385, fecE, C4A76_26140
Iron ion homeostasis, and ABC transporter, permease protein, BtuC-like: C4A76_02180, C4A76_02185, C4A76_02190, C4A76_02195, C4A76_04375, C4A76_04370, C4A76_04350, GCA_000374385_01542, C4A76_05435, C4A76_05440, C4A76_05445, C4A76_25640, C4A76_25645, C4A76_25650, C4A76_11155, fecE, C4A76_26140
Iron ion homeostasis: C4A76_02180, C4A76_02185, C4A76_02190, C4A76_02195, C4A76_04350, C4A76_05435, C4A76_05440, C4A76_05445, fecE, C4A76_26140
Iron ion homeostasis: C4A76_02180, C4A76_02185, C4A76_02190, C4A76_02195, C4A76_26140
Iron ion homeostasis: C4A76_04350, C4A76_05435, C4A76_05440, C4A76_05445, fecE
Aldehyde dehydrogenase, cysteine active site, and Acetokinase family: C4A76_02105, C4A76_11350, ackA, C4A76_05560, C4A76_20515, C4A76_18470
Heme transport, and ABC transporter, permease protein, BtuC-like: C4A76_23455, C4A76_23450, C4A76_23445, C4A76_14675, C4A76_14680, C4A76_14685, C4A76_15970, C4A76_15975, C4A76_15980, C4A76_16380, C4A76_16385
ABC transporter, permease protein, BtuC-like, and Heme transport: C4A76_14675, C4A76_14680, C4A76_14685, C4A76_16380, C4A76_16385
ABC transporter, permease protein, BtuC-like, and Periplasmic binding protein: C4A76_03635, C4A76_03645, C4A76_03650, C4A76_03655, GCA_000374385_01420
Mixed, incl. ferredoxin-NADP+ reductase activity, and Transcription regulator HTH-like: C4A76_13515, C4A76_11900, C4A76_11895, C4A76_11885, GCA_000374385_03405
Mixed, incl. TAT protein transport complex, and Iron ion transmembrane transport: C4A76_14540, C4A76_14545, C4A76_14550, C4A76_14555, tatC, tatA, C4A76_22645, C4A76_22640, tatC-2, tatA-2, C4A76_22615, C4A76_22610
TAT protein transport complex, and ABC transporter Uup, C-terminal: tatC, tatA, tatC-2, tatA-2, C4A76_22615, C4A76_22610
Mixed, incl. Amino acid/polyamine transporter I, and Toxin biosynthetic process: C4A76_11535, C4A76_11510, C4A76_11500, GCA_000374385_00317, GCA_000374385_00318, C4A76_12880, C4A76_12885, GCA_000374385_00719, C4A76_12890, C4A76_12895, C4A76_12905, C4A76_13020, C4A76_04285, C4A76_23655, C4A76_23650, C4A76_23645, C4A76_10135, C4A76_05270, C4A76_24540, C4A76_24535, C4A76_17725, C4A76_17730, C4A76_17735, GCA_000374385_02288, C4A76_14290, C4A76_24375, C4A76_18565, C4A76_15215, C4A76_15225
